MapMan bin: External stimuli response > light > red/far red light > substrate adaptor module of CUL4-DDB1 ubiquitin ligase complex > component COP1
Species: Brachypodium distachyon
Database: MapMan bin assignment (PLAZA 5.0)
Identifier: 26.1.1.3.1
Parent bin: External stimuli response > light > red/far red light > substrate adaptor module of CUL4-DDB1 ubiquitin ligase complex

Genes assigned to this bin (1):
- LOC100827481 (E3 ubiquitin-protein ligase COP1)
